Organism: Oryza sativa Kitaake
Source: MapMan bin assignment (PLAZA 5.0)

Genes assigned to this bin (2):
- OsKitaake01g300600
- OsKitaake06g212700

MapMan bin: Nucleotide metabolism > pyrimidines > catabolism > cytidine deaminase
Identifier: 6.2.4.2
Parent bin: Nucleotide metabolism > pyrimidines > catabolism
